Guanine degradation in Kumtagia ephedrae

Class: Purine metabolism. Proteins placed by automatic annotation (unreviewed entries).

Sub-pathway: xanthine from guanine
Step 1 of 1: guanine deaminase (EC 3.5.4.3). Genes: guaD (C7I84_15300, A0A2P7S7C7), guaD (C7I84_00915, A0A2P7STE5)
  guanine + H2O + H(+) = xanthine + NH4(+) [RHEA:14665]
